AGORA2 Eggerthella lenta MR1n12: Reactions with no subsystem
Organism: Eggerthella lenta MR1n12
14 reactions and 108 genes.

- ADP [cytosol] + 4 H+ [extracellular space] + phosphate [cytosol] → ATP [cytosol] + H2O [cytosol] + 3 H+ [cytosol]. ATP synthase (four protons for one ATP) (EC 3.6.3.14), encoded by unknown gene and (Eggerthella_lenta_MR1n12.CDS.3117_CDS or Eggerthella_lenta_MR1n12.CDS.3117) and unknown genes and (Eggerthella_lenta_MR1n12.CDS.3118 or Eggerthella_lenta_MR1n12.CDS.3118_CDS) and (Eggerthella_lenta_MR1n12.CDS.3119 or Eggerthella_lenta_MR1n12.CDS.3119_CDS) and (Eggerthella_lenta_MR1n12.CDS.3121_CDS or Eggerthella_lenta_MR1n12.CDS.3121) and (Eggerthella_lenta_MR1n12.CDS.3120 or Eggerthella_lenta_MR1n12.CDS.3120_CDS) and unknown gene.
- 2 H+ [cytosol] + 0.5 O2 [cytosol] + Ubiquinol-8 [cytosol] → H2O [cytosol] + 2 H+ [extracellular space] + Ubiquinone-8 [cytosol]. cytochrome oxidase bd (ubiquinol-8: 2 protons) (EC 1.10.3.14), encoded by ((Eggerthella_lenta_MR1n12.CDS.2476_CDS or Eggerthella_lenta_MR1n12.CDS.2476) and (Eggerthella_lenta_MR1n12.CDS.2477 or Eggerthella_lenta_MR1n12.CDS.2477_CDS)) or unknown genes and (Eggerthella_lenta_MR1n12.CDS.2611 or Eggerthella_lenta_MR1n12.CDS.793_CDS or Eggerthella_lenta_MR1n12.CDS.2611_CDS or Eggerthella_lenta_MR1n12.CDS.2618 or Eggerthella_lenta_MR1n12.CDS.2618_CDS or Eggerthella_lenta_MR1n12.CDS.793) and (Eggerthella_lenta_MR1n12.CDS.792 or Eggerthella_lenta_MR1n12.CDS.2617_CDS or Eggerthella_lenta_MR1n12.CDS.2559 or Eggerthella_lenta_MR1n12.CDS.2617 or Eggerthella_lenta_MR1n12.CDS.2559_CDS or Eggerthella_lenta_MR1n12.CDS.792_CDS) and unknown genes.
- 2 H+ [cytosol] + Menaquinol 8 [cytosol] + 0.5 O2 [cytosol] → H2O [cytosol] + 2 H+ [extracellular space] + Menaquinone 8 [cytosol]. cytochrome oxidase bd (menaquinol-8: 2 protons) (EC 1.10.3.12), encoded by (Eggerthella_lenta_MR1n12.CDS.2476 or Eggerthella_lenta_MR1n12.CDS.2476_CDS) or (Eggerthella_lenta_MR1n12.CDS.2477 or Eggerthella_lenta_MR1n12.CDS.2477_CDS).
- 0.0030965 10-Formyltetrahydrofolate + 0.0030965 2-Demethylmenaquinone 8 + 0.0030965 5-Methyltetrahydrofolate + 0.0030965 acyl carrier protein + 0.025011 Peptidoglycan polymer (n subunits) + 0.0030965 Adenosylcobalamin + 0.42793 L-alanine + 0.0030965 S-Adenosyl-L-methionine + 0.2467 L-arginine + 0.20083 L-asparagine + 0.20083 L-aspartate + 40.1102 ATP + 0.0030965 calcium(2+) + 0.0030965 Chloride + 0.010648 cardiolipin (tetraoctadecanoyl, n-C18:0) + 0.010648 cardiolipin (14-methyl-hexadecanoyl, anteiso-C17) + 0.010648 cardiolipin (15-methyl-hexadecanoyl, iso-C17) + 0.0030965 CoA + 0.0030965 Co2+ + 0.084104 CTP + 0.0030965 Cu2+ + 0.076147 L-cysteine + 0.011501 dATP + 0.020536 dCTP + 0.020536 dGTP + DNA replication + 0.011501 dTTP + 0.0030965 FAD + 0.0030965 Fe2+ + 0.0030965 Fe3+ + 0.21909 L-glutamine + 0.21909 L-glutamate + 0.50987 Glycine + 0.001806 glycerol teichoic acid (n=45), linked, unsubstituted + 0.001806 glycerol teichoic acid (n=45), linked, D-ala substituted + 0.001806 glycerol teichoic acid (n=45), linked, glucose substituted + 0.0030965 Reduced glutathione + 0.13541 GTP + 35.5403 H2O + 0.079264 L-histidine + 0.2418 L-isoleucine + 0.0030965 potassium + 0.37539 L-leucine + 0.28544 L-lysine + 0.1278 L-methionine + 0.0030965 magnesium + 0.0030965 Mn2+ + 0.0030965 Menaquinone 8 + 0.0030965 NAD+ + 0.0030965 NADP+ + 0.010648 phosphatidylethanolamine (dioctadecanoyl, n-C18:0) + 0.010648 Phosphatidylethanolamine (14-methyl-hexadecanoyl, anteiso-C17) + 0.010648 Phosphatidylethanolamine (15-methyl-hexadecanoyl, iso-C17) + 0.010648 Phosphatidylglycerol (dioctadecanoyl, n-C18:0) + 0.010648 Phosphatidylglycerol (14-methyl-hexadecanoyl, anteiso-C17) + 0.010648 Phosphatidylglycerol (15-methyl-hexadecanoyl, iso-C17) + 0.15452 L-phenylalanine + 0.0030965 Protoheme + 0.18435 L-proline + Protein biosynthesis + 0.0030965 Putrescine + 0.0030965 Pyridoxal 5-phosphate + 0.0030965 Ubiquinone-8 + 0.0030965 Riboflavin + RNA transcription + 0.17946 L-serine + 0.0030965 Siroheme + 0.0030965 sulfate + 0.0030965 Spermidine + 0.001885 minor teichoic acid (acetylgalactosamine glucose phosphate, n=30) + 0.001806 teichuronic acid (GlcA + GalNac, 45 repeating unit) + 0.0030965 5,6,7,8-Tetrahydrofolate + 0.0030965 Thiamine diphosphate + 0.21107 L-threonine + 0.047202 L-tryptophan + 0.12068 L-tyrosine + 0.025011 Undecaprenyl diphosphate + 0.001806 UDP-D-glucuronate + 0.090832 UTP + 0.35223 L-valine + 0.0030965 Zinc → 0.025011 Peptidoglycan polymer (n-1 subunits) + 40 ADP + 0.0030965 apoprotein + Produced biomass + 0.0030965 Cobinamide + 0.0030965 5,6-Dimethylbenzimidazole + 40 H+ + 39.9969 phosphate + 0.48459 Diphosphate in the cytosol. bio1, no gene assigned.
- Dimethyl sulfoxide + Menaquinol 8 → Dimethyl sulfide + H2O + Menaquinone 8 in the cytosol. Dimethyl sulfoxide reductase (Menaquinol 8) (EC 1.8.5.3), encoded by (Eggerthella_lenta_MR1n12.CDS.1755_CDS or Eggerthella_lenta_MR1n12.CDS.1487 or Eggerthella_lenta_MR1n12.CDS.1409 or Eggerthella_lenta_MR1n12.CDS.1487_CDS or Eggerthella_lenta_MR1n12.CDS.2446_CDS or Eggerthella_lenta_MR1n12.CDS.1808_CDS or Eggerthella_lenta_MR1n12.CDS.1409_CDS or Eggerthella_lenta_MR1n12.CDS.1808 or Eggerthella_lenta_MR1n12.CDS.2446 or Eggerthella_lenta_MR1n12.CDS.1755) and (Eggerthella_lenta_MR1n12.CDS.2445 or Eggerthella_lenta_MR1n12.CDS.1488 or Eggerthella_lenta_MR1n12.CDS.2445_CDS or Eggerthella_lenta_MR1n12.CDS.1410_CDS or Eggerthella_lenta_MR1n12.CDS.1488_CDS or Eggerthella_lenta_MR1n12.CDS.125_CDS or Eggerthella_lenta_MR1n12.CDS.1807_CDS or Eggerthella_lenta_MR1n12.CDS.1489_CDS or Eggerthella_lenta_MR1n12.CDS.1754 or Eggerthella_lenta_MR1n12.CDS.1807 or Eggerthella_lenta_MR1n12.CDS.1489 or Eggerthella_lenta_MR1n12.CDS.1410 or Eggerthella_lenta_MR1n12.CDS.1754_CDS or Eggerthella_lenta_MR1n12.CDS.2061 or Eggerthella_lenta_MR1n12.CDS.1752 or Eggerthella_lenta_MR1n12.CDS.125 or Eggerthella_lenta_MR1n12.CDS.1752_CDS or Eggerthella_lenta_MR1n12.CDS.2061_CDS) and (Eggerthella_lenta_MR1n12.CDS.1751 or Eggerthella_lenta_MR1n12.CDS.2785_CDS or Eggerthella_lenta_MR1n12.CDS.449_CDS or Eggerthella_lenta_MR1n12.CDS.1751_CDS or Eggerthella_lenta_MR1n12.CDS.1781 or Eggerthella_lenta_MR1n12.CDS.2443_CDS or Eggerthella_lenta_MR1n12.CDS.2855_CDS or Eggerthella_lenta_MR1n12.CDS.2929_CDS or Eggerthella_lenta_MR1n12.CDS.2813_CDS or Eggerthella_lenta_MR1n12.CDS.449 or Eggerthella_lenta_MR1n12.CDS.1432 or Eggerthella_lenta_MR1n12.CDS.1491_CDS or Eggerthella_lenta_MR1n12.CDS.2770_CDS or Eggerthella_lenta_MR1n12.CDS.1451_CDS or Eggerthella_lenta_MR1n12.CDS.2785 or Eggerthella_lenta_MR1n12.CDS.2775 or Eggerthella_lenta_MR1n12.CDS.1781_CDS or Eggerthella_lenta_MR1n12.CDS.2775_CDS or Eggerthella_lenta_MR1n12.CDS.1491 or Eggerthella_lenta_MR1n12.CDS.1451 or Eggerthella_lenta_MR1n12.CDS.2443 or Eggerthella_lenta_MR1n12.CDS.2855 or Eggerthella_lenta_MR1n12.CDS.2813 or Eggerthella_lenta_MR1n12.CDS.2779_CDS or Eggerthella_lenta_MR1n12.CDS.2770 or Eggerthella_lenta_MR1n12.CDS.1481_CDS or Eggerthella_lenta_MR1n12.CDS.1481 or Eggerthella_lenta_MR1n12.CDS.2929 or Eggerthella_lenta_MR1n12.CDS.2779 or Eggerthella_lenta_MR1n12.CDS.1432_CDS).
- 2-Demethylmenaquinol 8 + Dimethyl sulfoxide → 2-Demethylmenaquinone 8 + Dimethyl sulfide + H2O in the cytosol. Dimethyl sulfoxide reductase (Demethylmenaquinol 8) (EC 1.8.5.3), encoded by (Eggerthella_lenta_MR1n12.CDS.1752 or Eggerthella_lenta_MR1n12.CDS.2061 or Eggerthella_lenta_MR1n12.CDS.1754_CDS or Eggerthella_lenta_MR1n12.CDS.125 or Eggerthella_lenta_MR1n12.CDS.1752_CDS or Eggerthella_lenta_MR1n12.CDS.2061_CDS or Eggerthella_lenta_MR1n12.CDS.1807 or Eggerthella_lenta_MR1n12.CDS.1754 or Eggerthella_lenta_MR1n12.CDS.1410 or Eggerthella_lenta_MR1n12.CDS.1489 or Eggerthella_lenta_MR1n12.CDS.1488_CDS or Eggerthella_lenta_MR1n12.CDS.125_CDS or Eggerthella_lenta_MR1n12.CDS.1489_CDS or Eggerthella_lenta_MR1n12.CDS.1807_CDS or Eggerthella_lenta_MR1n12.CDS.2445 or Eggerthella_lenta_MR1n12.CDS.1410_CDS or Eggerthella_lenta_MR1n12.CDS.1488 or Eggerthella_lenta_MR1n12.CDS.2445_CDS) and (Eggerthella_lenta_MR1n12.CDS.1487_CDS or Eggerthella_lenta_MR1n12.CDS.1409 or Eggerthella_lenta_MR1n12.CDS.2446_CDS or Eggerthella_lenta_MR1n12.CDS.1755_CDS or Eggerthella_lenta_MR1n12.CDS.1487 or Eggerthella_lenta_MR1n12.CDS.2446 or Eggerthella_lenta_MR1n12.CDS.1808 or Eggerthella_lenta_MR1n12.CDS.1755 or Eggerthella_lenta_MR1n12.CDS.1808_CDS or Eggerthella_lenta_MR1n12.CDS.1409_CDS) and (Eggerthella_lenta_MR1n12.CDS.2813 or Eggerthella_lenta_MR1n12.CDS.2855 or Eggerthella_lenta_MR1n12.CDS.2443 or Eggerthella_lenta_MR1n12.CDS.1781_CDS or Eggerthella_lenta_MR1n12.CDS.2775_CDS or Eggerthella_lenta_MR1n12.CDS.1491 or Eggerthella_lenta_MR1n12.CDS.1451 or Eggerthella_lenta_MR1n12.CDS.2775 or Eggerthella_lenta_MR1n12.CDS.1451_CDS or Eggerthella_lenta_MR1n12.CDS.2785 or Eggerthella_lenta_MR1n12.CDS.1432_CDS or Eggerthella_lenta_MR1n12.CDS.2779 or Eggerthella_lenta_MR1n12.CDS.2929 or Eggerthella_lenta_MR1n12.CDS.1481 or Eggerthella_lenta_MR1n12.CDS.2779_CDS or Eggerthella_lenta_MR1n12.CDS.1481_CDS or Eggerthella_lenta_MR1n12.CDS.2770 or Eggerthella_lenta_MR1n12.CDS.1781 or Eggerthella_lenta_MR1n12.CDS.1751_CDS or Eggerthella_lenta_MR1n12.CDS.449_CDS or Eggerthella_lenta_MR1n12.CDS.2785_CDS or Eggerthella_lenta_MR1n12.CDS.1751 or Eggerthella_lenta_MR1n12.CDS.2770_CDS or Eggerthella_lenta_MR1n12.CDS.1491_CDS or Eggerthella_lenta_MR1n12.CDS.1432 or Eggerthella_lenta_MR1n12.CDS.2813_CDS or Eggerthella_lenta_MR1n12.CDS.449 or Eggerthella_lenta_MR1n12.CDS.2929_CDS or Eggerthella_lenta_MR1n12.CDS.2443_CDS or Eggerthella_lenta_MR1n12.CDS.2855_CDS).
- Formate [cytosol] + 3 H+ [cytosol] + Ubiquinone-8 [cytosol] → CO2 [cytosol] + 2 H+ [extracellular space] + Ubiquinol-8 [cytosol]. formate dehydrogenase (quinone-8: 2 protons) (EC 1.1.5.6), encoded by (Eggerthella_lenta_MR1n12.CDS.1133_CDS or Eggerthella_lenta_MR1n12.CDS.1133) and unknown genes and (Eggerthella_lenta_MR1n12.CDS.1998 or Eggerthella_lenta_MR1n12.CDS.1998_CDS) and (Eggerthella_lenta_MR1n12.CDS.124 or Eggerthella_lenta_MR1n12.CDS.123 or Eggerthella_lenta_MR1n12.CDS.124_CDS or Eggerthella_lenta_MR1n12.CDS.123_CDS).
- H+ + NADH + Riboflavin → NAD+ + Reduced riboflavin in the cytosol. flavin reductase (NAD) (EC 1.5.1.36, 1.5.1.41), encoded by Eggerthella_lenta_MR1n12.CDS.1996_CDS or Eggerthella_lenta_MR1n12.CDS.1996.
- Hydrogen [cytosol] + 2 H+ [cytosol] + Ubiquinone-8 [cytosol] → 2 H+ [extracellular space] + Ubiquinol-8 [cytosol]. hydrogenase (ubiquinone-8: 2 protons) (EC 1.12.99.6), encoded by unknown gene and (Eggerthella_lenta_MR1n12.CDS.2476 or Eggerthella_lenta_MR1n12.CDS.2476_CDS) and unknown genes.
- 2 H+ [cytosol] + Nitrate [cytosol] + Ubiquinol-8 [cytosol] → H2O [cytosol] + 2 H+ [extracellular space] + Nitrite [cytosol] + Ubiquinone-8 [cytosol]. Nitrate reductase (Ubiquinol-8) (EC 1.7.99.4), encoded by (Eggerthella_lenta_MR1n12.CDS.64_CDS or Eggerthella_lenta_MR1n12.CDS.64) or ((Eggerthella_lenta_MR1n12.CDS.65 or Eggerthella_lenta_MR1n12.CDS.65_CDS) and unknown gene and (Eggerthella_lenta_MR1n12.CDS.61 or Eggerthella_lenta_MR1n12.CDS.2931 or Eggerthella_lenta_MR1n12.CDS.2858_CDS or Eggerthella_lenta_MR1n12.CDS.2858 or Eggerthella_lenta_MR1n12.CDS.2931_CDS or Eggerthella_lenta_MR1n12.CDS.61_CDS or Eggerthella_lenta_MR1n12.CDS.1784_CDS or Eggerthella_lenta_MR1n12.CDS.1784) and unknown gene).
- 6 Ferricytochrome c + 2 H2O + Ammonium ⇌ 6 Ferrocytochrome C + 8 H+ + Nitrite in the cytosol. Cytochrome c nitrite reductase (EC 1.7.2.2), encoded by Eggerthella_lenta_MR1n12.CDS.1344_CDS or Eggerthella_lenta_MR1n12.CDS.1344.
- 2 H+ [cytosol] + Menaquinol 8 [cytosol] + Nitrate [cytosol] → H2O [cytosol] + 2 H+ [extracellular space] + Menaquinone 8 [cytosol] + Nitrite [cytosol]. Nitrate reductase (Menaquinol-8) (EC 1.7.99.4), encoded by Eggerthella_lenta_MR1n12.CDS.64 or Eggerthella_lenta_MR1n12.CDS.64_CDS.
- H+ + Menaquinol 8 + Trimethylamine N-oxide → H2O + Menaquinone 8 + trimethylamine in the cytosol. Trimethylamine N-oxide reductase (menaquinol 8) (EC 1.6.6.9), encoded by (Eggerthella_lenta_MR1n12.CDS.2446_CDS or Eggerthella_lenta_MR1n12.CDS.1487_CDS or Eggerthella_lenta_MR1n12.CDS.1409 or Eggerthella_lenta_MR1n12.CDS.1487 or Eggerthella_lenta_MR1n12.CDS.1755_CDS or Eggerthella_lenta_MR1n12.CDS.1755 or Eggerthella_lenta_MR1n12.CDS.1808 or Eggerthella_lenta_MR1n12.CDS.2446 or Eggerthella_lenta_MR1n12.CDS.1409_CDS or Eggerthella_lenta_MR1n12.CDS.1808_CDS) and (Eggerthella_lenta_MR1n12.CDS.1489_CDS or Eggerthella_lenta_MR1n12.CDS.1807_CDS or Eggerthella_lenta_MR1n12.CDS.125_CDS or Eggerthella_lenta_MR1n12.CDS.1488_CDS or Eggerthella_lenta_MR1n12.CDS.1410_CDS or Eggerthella_lenta_MR1n12.CDS.2445_CDS or Eggerthella_lenta_MR1n12.CDS.1488 or Eggerthella_lenta_MR1n12.CDS.2445 or Eggerthella_lenta_MR1n12.CDS.1752_CDS or Eggerthella_lenta_MR1n12.CDS.125 or Eggerthella_lenta_MR1n12.CDS.2061_CDS or Eggerthella_lenta_MR1n12.CDS.1752 or Eggerthella_lenta_MR1n12.CDS.2061 or Eggerthella_lenta_MR1n12.CDS.1754_CDS or Eggerthella_lenta_MR1n12.CDS.1410 or Eggerthella_lenta_MR1n12.CDS.1489 or Eggerthella_lenta_MR1n12.CDS.1807 or Eggerthella_lenta_MR1n12.CDS.1754) and (Eggerthella_lenta_MR1n12.CDS.2785_CDS or Eggerthella_lenta_MR1n12.CDS.1751 or Eggerthella_lenta_MR1n12.CDS.1781 or Eggerthella_lenta_MR1n12.CDS.449_CDS or Eggerthella_lenta_MR1n12.CDS.1751_CDS or Eggerthella_lenta_MR1n12.CDS.2855_CDS or Eggerthella_lenta_MR1n12.CDS.2443_CDS or Eggerthella_lenta_MR1n12.CDS.2929_CDS or Eggerthella_lenta_MR1n12.CDS.2770_CDS or Eggerthella_lenta_MR1n12.CDS.1491_CDS or Eggerthella_lenta_MR1n12.CDS.449 or Eggerthella_lenta_MR1n12.CDS.2813_CDS or Eggerthella_lenta_MR1n12.CDS.1432 or Eggerthella_lenta_MR1n12.CDS.2775 or Eggerthella_lenta_MR1n12.CDS.1451_CDS or Eggerthella_lenta_MR1n12.CDS.2785 or Eggerthella_lenta_MR1n12.CDS.2813 or Eggerthella_lenta_MR1n12.CDS.2855 or Eggerthella_lenta_MR1n12.CDS.2775_CDS or Eggerthella_lenta_MR1n12.CDS.1781_CDS or Eggerthella_lenta_MR1n12.CDS.1491 or Eggerthella_lenta_MR1n12.CDS.1451 or Eggerthella_lenta_MR1n12.CDS.2443 or Eggerthella_lenta_MR1n12.CDS.2779 or Eggerthella_lenta_MR1n12.CDS.2779_CDS or Eggerthella_lenta_MR1n12.CDS.1481_CDS or Eggerthella_lenta_MR1n12.CDS.1481 or Eggerthella_lenta_MR1n12.CDS.2770 or Eggerthella_lenta_MR1n12.CDS.2929 or Eggerthella_lenta_MR1n12.CDS.1432_CDS).
- 2-Demethylmenaquinol 8 + H+ + Trimethylamine N-oxide → 2-Demethylmenaquinone 8 + H2O + trimethylamine in the cytosol. Trimethylamine N-oxide reductase (demethylmenaquinol 8) (EC 1.6.6.9), encoded by (Eggerthella_lenta_MR1n12.CDS.1755_CDS or Eggerthella_lenta_MR1n12.CDS.1487 or Eggerthella_lenta_MR1n12.CDS.1487_CDS or Eggerthella_lenta_MR1n12.CDS.1409 or Eggerthella_lenta_MR1n12.CDS.2446_CDS or Eggerthella_lenta_MR1n12.CDS.1808_CDS or Eggerthella_lenta_MR1n12.CDS.1409_CDS or Eggerthella_lenta_MR1n12.CDS.2446 or Eggerthella_lenta_MR1n12.CDS.1808 or Eggerthella_lenta_MR1n12.CDS.1755) and (Eggerthella_lenta_MR1n12.CDS.1488_CDS or Eggerthella_lenta_MR1n12.CDS.125_CDS or Eggerthella_lenta_MR1n12.CDS.1489_CDS or Eggerthella_lenta_MR1n12.CDS.1807_CDS or Eggerthella_lenta_MR1n12.CDS.2445 or Eggerthella_lenta_MR1n12.CDS.1410_CDS or Eggerthella_lenta_MR1n12.CDS.2445_CDS or Eggerthella_lenta_MR1n12.CDS.1488 or Eggerthella_lenta_MR1n12.CDS.1752 or Eggerthella_lenta_MR1n12.CDS.2061 or Eggerthella_lenta_MR1n12.CDS.1754_CDS or Eggerthella_lenta_MR1n12.CDS.2061_CDS or Eggerthella_lenta_MR1n12.CDS.1752_CDS or Eggerthella_lenta_MR1n12.CDS.125 or Eggerthella_lenta_MR1n12.CDS.1807 or Eggerthella_lenta_MR1n12.CDS.1754 or Eggerthella_lenta_MR1n12.CDS.1410 or Eggerthella_lenta_MR1n12.CDS.1489) and (Eggerthella_lenta_MR1n12.CDS.2785_CDS or Eggerthella_lenta_MR1n12.CDS.1751 or Eggerthella_lenta_MR1n12.CDS.1781 or Eggerthella_lenta_MR1n12.CDS.449_CDS or Eggerthella_lenta_MR1n12.CDS.1751_CDS or Eggerthella_lenta_MR1n12.CDS.2855_CDS or Eggerthella_lenta_MR1n12.CDS.2443_CDS or Eggerthella_lenta_MR1n12.CDS.2929_CDS or Eggerthella_lenta_MR1n12.CDS.1491_CDS or Eggerthella_lenta_MR1n12.CDS.2770_CDS or Eggerthella_lenta_MR1n12.CDS.449 or Eggerthella_lenta_MR1n12.CDS.2813_CDS or Eggerthella_lenta_MR1n12.CDS.1432 or Eggerthella_lenta_MR1n12.CDS.2775 or Eggerthella_lenta_MR1n12.CDS.1451_CDS or Eggerthella_lenta_MR1n12.CDS.2785 or Eggerthella_lenta_MR1n12.CDS.2813 or Eggerthella_lenta_MR1n12.CDS.2855 or Eggerthella_lenta_MR1n12.CDS.2775_CDS or Eggerthella_lenta_MR1n12.CDS.1451 or Eggerthella_lenta_MR1n12.CDS.1781_CDS or Eggerthella_lenta_MR1n12.CDS.1491 or Eggerthella_lenta_MR1n12.CDS.2443 or Eggerthella_lenta_MR1n12.CDS.2779 or Eggerthella_lenta_MR1n12.CDS.1481 or Eggerthella_lenta_MR1n12.CDS.2779_CDS or Eggerthella_lenta_MR1n12.CDS.1481_CDS or Eggerthella_lenta_MR1n12.CDS.2770 or Eggerthella_lenta_MR1n12.CDS.2929 or Eggerthella_lenta_MR1n12.CDS.1432_CDS).

Genes: Eggerthella_lenta_MR1n12.CDS.3117_CDS, Eggerthella_lenta_MR1n12.CDS.3117, Eggerthella_lenta_MR1n12.CDS.3118, Eggerthella_lenta_MR1n12.CDS.3118_CDS, Eggerthella_lenta_MR1n12.CDS.3119, Eggerthella_lenta_MR1n12.CDS.3119_CDS, Eggerthella_lenta_MR1n12.CDS.3121_CDS, Eggerthella_lenta_MR1n12.CDS.3121, Eggerthella_lenta_MR1n12.CDS.3120, Eggerthella_lenta_MR1n12.CDS.3120_CDS, Eggerthella_lenta_MR1n12.CDS.2476_CDS, Eggerthella_lenta_MR1n12.CDS.2476, Eggerthella_lenta_MR1n12.CDS.2477, Eggerthella_lenta_MR1n12.CDS.2477_CDS, Eggerthella_lenta_MR1n12.CDS.2611, Eggerthella_lenta_MR1n12.CDS.793_CDS, Eggerthella_lenta_MR1n12.CDS.2611_CDS, Eggerthella_lenta_MR1n12.CDS.2618, Eggerthella_lenta_MR1n12.CDS.2618_CDS, Eggerthella_lenta_MR1n12.CDS.793, Eggerthella_lenta_MR1n12.CDS.792, Eggerthella_lenta_MR1n12.CDS.2617_CDS, Eggerthella_lenta_MR1n12.CDS.2559, Eggerthella_lenta_MR1n12.CDS.2617, Eggerthella_lenta_MR1n12.CDS.2559_CDS, Eggerthella_lenta_MR1n12.CDS.792_CDS, Eggerthella_lenta_MR1n12.CDS.1755_CDS, Eggerthella_lenta_MR1n12.CDS.1487, Eggerthella_lenta_MR1n12.CDS.1409, Eggerthella_lenta_MR1n12.CDS.1487_CDS, Eggerthella_lenta_MR1n12.CDS.2446_CDS, Eggerthella_lenta_MR1n12.CDS.1808_CDS, Eggerthella_lenta_MR1n12.CDS.1409_CDS, Eggerthella_lenta_MR1n12.CDS.1808, Eggerthella_lenta_MR1n12.CDS.2446, Eggerthella_lenta_MR1n12.CDS.1755, Eggerthella_lenta_MR1n12.CDS.2445, Eggerthella_lenta_MR1n12.CDS.1488, Eggerthella_lenta_MR1n12.CDS.2445_CDS, Eggerthella_lenta_MR1n12.CDS.1410_CDS, Eggerthella_lenta_MR1n12.CDS.1488_CDS, Eggerthella_lenta_MR1n12.CDS.125_CDS, Eggerthella_lenta_MR1n12.CDS.1807_CDS, Eggerthella_lenta_MR1n12.CDS.1489_CDS, Eggerthella_lenta_MR1n12.CDS.1754, Eggerthella_lenta_MR1n12.CDS.1807, Eggerthella_lenta_MR1n12.CDS.1489, Eggerthella_lenta_MR1n12.CDS.1410, Eggerthella_lenta_MR1n12.CDS.1754_CDS, Eggerthella_lenta_MR1n12.CDS.2061, Eggerthella_lenta_MR1n12.CDS.1752, Eggerthella_lenta_MR1n12.CDS.125, Eggerthella_lenta_MR1n12.CDS.1752_CDS, Eggerthella_lenta_MR1n12.CDS.2061_CDS, Eggerthella_lenta_MR1n12.CDS.1751, Eggerthella_lenta_MR1n12.CDS.2785_CDS, Eggerthella_lenta_MR1n12.CDS.449_CDS, Eggerthella_lenta_MR1n12.CDS.1751_CDS, Eggerthella_lenta_MR1n12.CDS.1781, Eggerthella_lenta_MR1n12.CDS.2443_CDS, Eggerthella_lenta_MR1n12.CDS.2855_CDS, Eggerthella_lenta_MR1n12.CDS.2929_CDS, Eggerthella_lenta_MR1n12.CDS.2813_CDS, Eggerthella_lenta_MR1n12.CDS.449, Eggerthella_lenta_MR1n12.CDS.1432, Eggerthella_lenta_MR1n12.CDS.1491_CDS, Eggerthella_lenta_MR1n12.CDS.2770_CDS, Eggerthella_lenta_MR1n12.CDS.1451_CDS, Eggerthella_lenta_MR1n12.CDS.2785, Eggerthella_lenta_MR1n12.CDS.2775, Eggerthella_lenta_MR1n12.CDS.1781_CDS, Eggerthella_lenta_MR1n12.CDS.2775_CDS, Eggerthella_lenta_MR1n12.CDS.1491, Eggerthella_lenta_MR1n12.CDS.1451, Eggerthella_lenta_MR1n12.CDS.2443, Eggerthella_lenta_MR1n12.CDS.2855, Eggerthella_lenta_MR1n12.CDS.2813, Eggerthella_lenta_MR1n12.CDS.2779_CDS, Eggerthella_lenta_MR1n12.CDS.2770, Eggerthella_lenta_MR1n12.CDS.1481_CDS, Eggerthella_lenta_MR1n12.CDS.1481, Eggerthella_lenta_MR1n12.CDS.2929, Eggerthella_lenta_MR1n12.CDS.2779, Eggerthella_lenta_MR1n12.CDS.1432_CDS, Eggerthella_lenta_MR1n12.CDS.1133_CDS, Eggerthella_lenta_MR1n12.CDS.1133, Eggerthella_lenta_MR1n12.CDS.1998, Eggerthella_lenta_MR1n12.CDS.1998_CDS, Eggerthella_lenta_MR1n12.CDS.124, Eggerthella_lenta_MR1n12.CDS.123, Eggerthella_lenta_MR1n12.CDS.124_CDS, Eggerthella_lenta_MR1n12.CDS.123_CDS, Eggerthella_lenta_MR1n12.CDS.1996_CDS, Eggerthella_lenta_MR1n12.CDS.1996, Eggerthella_lenta_MR1n12.CDS.64_CDS, Eggerthella_lenta_MR1n12.CDS.64, Eggerthella_lenta_MR1n12.CDS.65, Eggerthella_lenta_MR1n12.CDS.65_CDS, Eggerthella_lenta_MR1n12.CDS.61, Eggerthella_lenta_MR1n12.CDS.2931, Eggerthella_lenta_MR1n12.CDS.2858_CDS, Eggerthella_lenta_MR1n12.CDS.2858, Eggerthella_lenta_MR1n12.CDS.2931_CDS, Eggerthella_lenta_MR1n12.CDS.61_CDS, Eggerthella_lenta_MR1n12.CDS.1784_CDS, Eggerthella_lenta_MR1n12.CDS.1784, Eggerthella_lenta_MR1n12.CDS.1344_CDS, Eggerthella_lenta_MR1n12.CDS.1344